Glycerol degradation via glycerol kinase pathway in Thermoflavimicrobium daqui

Class: Polyol metabolism. Proteins placed by automatic annotation (unreviewed entries).

Sub-pathway: sn-glycerol 3-phosphate from glycerol
Step 1 of 1: glycerol kinase (EC 2.7.1.30). Genes: glpK (DL897_17755, A0A364K0F5)
  glycerol + ATP = sn-glycerol 3-phosphate + ADP + H(+) [RHEA:21644]

Sub-pathway: glycerone phosphate from sn-glycerol 3-phosphate (anaerobic route)
Step 1 of 1: glycerol-3-phosphate dehydrogenase (EC 1.1.5.3). Genes: DL897_17750 (A0A364K0E8)
  a quinone + sn-glycerol 3-phosphate = dihydroxyacetone phosphate + a quinol [RHEA:18977]
